A KEGG organism pathway
Organism: Sphingomonas morindae (Prokaryotes > Bacteria > Alphaproteobacteria > Sphingomonas)
Derived from the reference map by orthology, which does not show that the pathway is active here.
Only part of this genome's gene assignments is listed here.

## Reaction sequence 1
(1) Phosphatidylethanolamine => Phosphatidyl-N-methylethanolamine. S-Adenosyl-L-methionine + Phosphatidylethanolamine <=> S-Adenosyl-L-homocysteine + Phosphatidyl-N-methylethanolamine (R02056, EC 2.1.1.17). Catalysed by phosphatidylethanolamine/phosphatidyl-N-methylethanolamine N-methyltransferase: LHA26_05785.
(2) Phosphatidyl-N-methylethanolamine => Phosphatidyl-N-dimethylethanolamine. S-Adenosyl-L-methionine + Phosphatidyl-N-methylethanolamine <=> S-Adenosyl-L-homocysteine + Phosphatidyl-N-dimethylethanolamine (R03424, EC 2.1.1.71). Catalysed by phosphatidylethanolamine/phosphatidyl-N-methylethanolamine N-methyltransferase: LHA26_05785.
(3) Phosphatidyl-N-dimethylethanolamine => Phosphatidylcholine. S-Adenosyl-L-methionine + Phosphatidyl-N-dimethylethanolamine <=> S-Adenosyl-L-homocysteine + Phosphatidylcholine (R01320, EC 2.1.1.71). Catalysed by phosphatidylethanolamine/phosphatidyl-N-methylethanolamine N-methyltransferase: LHA26_05785.

## Reaction sequence 2
(1) Phosphatidate => CDP-diacylglycerol. CTP + Phosphatidate <=> Diphosphate + CDP-diacylglycerol (R01799, EC 2.7.7.41). Catalysed by phosphatidate cytidylyltransferase: LHA26_14580.
(2) CDP-diacylglycerol => Phosphatidylserine. CDP-diacylglycerol + L-Serine <=> CMP + Phosphatidylserine (R01800, EC 2.7.8.8). Catalysed by CDP-diacylglycerol---serine O-phosphatidyltransferase: LHA26_14550.
(3) Phosphatidylserine => Phosphatidylethanolamine. Phosphatidylserine <=> Phosphatidylethanolamine + CO2 (R02055, EC 4.1.1.65). Catalysed by phosphatidylserine decarboxylase: asd (LHA26_05800), LHA26_14545.

## Further reactions
sn-Glycero-3-phosphocholine => sn-Glycerol 3-phosphate + Choline. sn-Glycero-3-phosphocholine + H2O <=> Choline + sn-Glycerol 3-phosphate (R01030, EC 3.1.4.46). Catalysed by glycerophosphoryl diester phosphodiesterase: LHA26_06600.
sn-Glycerol 3-phosphate <=> Glycerone phosphate. sn-Glycerol 3-phosphate + NAD+ <=> Glycerone phosphate + NADH + H+ (R00842, EC 1.1.1.94). Catalysed by glycerol-3-phosphate dehydrogenase (NAD(P)+): LHA26_07480.
sn-Glycerol 3-phosphate <=> Glycerone phosphate. sn-Glycerol 3-phosphate + NADP+ <=> Glycerone phosphate + NADPH + H+ (R00844, EC 1.1.1.94). Catalysed by glycerol-3-phosphate dehydrogenase (NAD(P)+): LHA26_07480.
sn-Glycerol 3-phosphate => 1-Acyl-sn-glycerol 3-phosphate. Acyl phosphate + sn-Glycerol 3-phosphate <=> 1-Acyl-sn-glycerol 3-phosphate + Orthophosphate (R12241, EC 2.3.1.275). Catalysed by acyl phosphate:glycerol-3-phosphate acyltransferase: plsY (LHA26_13555).
sn-Glycero-3-phosphoethanolamine => Ethanolamine + sn-Glycerol 3-phosphate. sn-Glycero-3-phosphoethanolamine + H2O <=> Ethanolamine + sn-Glycerol 3-phosphate (R01470, EC 3.1.4.46). Catalysed by glycerophosphoryl diester phosphodiesterase: LHA26_06600.
CDP-diacylglycerol => Phosphatidylglycerophosphate. CDP-diacylglycerol + sn-Glycerol 3-phosphate <=> CMP + Phosphatidylglycerophosphate (R01801, EC 2.7.8.5). Catalysed by CDP-diacylglycerol---glycerol-3-phosphate 3-phosphatidyltransferase: pgsA (LHA26_08490).
Phosphatidylglycerol => Cardiolipin. 2 Phosphatidylglycerol <=> Cardiolipin + Glycerol (R07390, EC 2.7.8.-). Catalysed by cardiolipin synthase A/B: cls (LHA26_00255).

The pathway described above: Glycerophospholipid metabolism - Sphingomonas morindae
KEGG pathway smor00564
Class: Metabolism > Lipid metabolism

## Modules complete in this genome
Phosphatidylcholine (PC) biosynthesis, PE => PC (M00091)
Phosphatidylethanolamine (PE) biosynthesis, PA => PS => PE (M00093)
